# Cationic antimicrobial peptide (CAMP) resistance - Shewanella denitrificans
KEGG pathway sdn01503
Organism: Shewanella denitrificans (Prokaryotes > Bacteria > other Gammaproteobacteria > Shewanella)
Genes are placed on KEGG's reference pathway by orthology. The organism may not use every step.
Class: Human Diseases > Drug resistance: antimicrobial

[Interactions and regulation (reference wiring, genes placed by orthology)]
C18G peptide activates Sden_1263 [phoQ].
Sden_1263 [phoQ] activates Sden_1264 [phoP].
Polymyxin B (INN)/Colistin (INN) activates Sden_0558 [parS].
Sden_2482 [sapA] binds Sden_2483 [sapB].
Sden_3462 [cpxA] activates Sden_1906 [cpxR]/Sden_3461 [cpxR].
Sden_1906 [cpxR]/Sden_3461 [cpxR] induces expression of Sden_3208 [amiABC], Sden_0707 [ldtA_B_C_E], Sden_0285 [dsbA] and Sden_0773 [PPIA].
Sden_2485 [sapD] binds Sden_2483 [sapB].
Sden_2486 [sapF] binds Sden_2484 [sapC].
Sden_1413 [acrA] group (Sden_1413 [acrA], Sden_1586 [acrA], Sden_1737 [acrA], Sden_2192 [acrA], Sden_3429 [acrA], Sden_3601 [acrA]) binds Sden_1412 [acrB] group (Sden_1412 [acrB], Sden_1587 [acrB], Sden_1738 [acrB], Sden_2193 [acrB], Sden_3430 [acrB], Sden_3602 [acrB]).
The complex of Sden_1413 [acrA] group + Sden_1412 [acrB] group binds Sden_3225 [tolC].
Sden_1566 [lpxA] activates KDO2-lipid A.

[Genes]
Sden_1263: ATP-binding region, ATPase-like protein [K07637; EC 2.7.13.3]
Sden_1264: two component transcriptional regulator, winged helix family [K07660]
Sden_0558: ATP-binding region, ATPase-like protein [K18072; EC 2.7.13.3]
Sden_0802: sulfatase [K03760; EC 2.7.8.43]
Sden_2482: extracellular solute-binding protein, family 5 [K19226]
Sden_2483: binding-protein-dependent transport systems inner membrane component [K19227]
Sden_2484: binding-protein-dependent transport systems inner membrane component [K19228]
Sden_2485: Oligopeptide/dipeptide ABC transporter, ATP-binding protein-like protein [K19229]
Sden_2486: ABC transporter related [K19230]
Sden_3462: ATP-binding region, ATPase-like protein [K07640; EC 2.7.13.3]
Sden_1906: two component transcriptional regulator, winged helix family [K07662]
Sden_3461: two component transcriptional regulator, winged helix family [K07662]
Sden_3208: N-acetylmuramoyl-L-alanine amidase [K01448; EC 3.5.1.28]
Sden_0707: ErfK/YbiS/YcfS/YnhG [K19236]
Sden_0285: DSBA oxidoreductase [K03673; EC 1.8.4.15]
Sden_0773: peptidyl-prolyl cis-trans isomerase, cyclophilin type [K03767; EC 5.2.1.8]
Sden_1413: secretion protein HlyD [K03585]
Sden_1586: secretion protein HlyD [K03585]
Sden_1737: secretion protein HlyD [K03585]
Sden_2192: secretion protein HlyD [K03585]
Sden_3429: Secretion protein HlyD [K03585]
Sden_3601: secretion protein HlyD [K03585]
Sden_1412: acriflavin resistance protein [K18138]
Sden_1587: acriflavin resistance protein [K18138]
Sden_1738: acriflavin resistance protein [K18138]
Sden_2193: acriflavin resistance protein [K18138]
Sden_3430: acriflavin resistance protein [K18138]
Sden_3602: Hydrophobe/amphiphile efflux-1 HAE1 [K18138]
Sden_3225: Type I secretion outer membrane protein, TolC [K12340]
Sden_1566: acyl-[acyl-carrier-protein]--UDP-N-acetylglucosamine O-acyltransferase [K00677; EC 2.3.1.129]
